# Ribosome - Microbacterium invictum
KEGG pathway minv03010
Organism: Microbacterium invictum (Prokaryotes > Bacteria > Actinomycetota > Microbacterium)
Derived from the reference map by orthology, which does not show that the pathway is active here.
Class: Genetic Information Processing > Translation

[Genes]
T9R20_11110: 23S ribosomal RNA [K01980]
rpsA (T9R20_10530): 30S ribosomal protein S1 [K02945]
rpsB (T9R20_08550): 30S ribosomal protein S2 [K02967]
rpsC (T9R20_14980): 30S ribosomal protein S3 [K02982]
rpsD (T9R20_09725): 30S ribosomal protein S4 [K02986]
rpsE (T9R20_14930): 30S ribosomal protein S5 [K02988]
rpsF (T9R20_16905): 30S ribosomal protein S6 [K02990]
rpsG (T9R20_15055): 30S ribosomal protein S7 [K02992]
rpsH (T9R20_14945): 30S ribosomal protein S8 [K02994]
rpsI (T9R20_13765): 30S ribosomal protein S9 [K02996]
rpsJ (T9R20_15015): 30S ribosomal protein S10 [K02946]
rpsK (T9R20_14880): 30S ribosomal protein S11 [K02948]
rpsL (T9R20_15060): 30S ribosomal protein S12 [K02950]
rpsM (T9R20_14885): 30S ribosomal protein S13 [K02952]
rpsN (T9R20_16490): 30S ribosomal protein S14 [K02954]
rpsO (T9R20_11455): 30S ribosomal protein S15 [K02956]
rpsP (T9R20_08350): 30S ribosomal protein S16 [K02959]
rpsQ (T9R20_14965): 30S ribosomal protein S17 [K02961]
rpsR (T9R20_16895): 30S ribosomal protein S18 [K02963]
rpsS (T9R20_14990): 30S ribosomal protein S19 [K02965]
rpsT (T9R20_09045): 30S ribosomal protein S20 [K02968]
rplA (T9R20_05280): 50S ribosomal protein L1 [K02863]
rplB (T9R20_14995): 50S ribosomal protein L2 [K02886]
rplC (T9R20_15010): 50S ribosomal protein L3 [K02906]
rplD (T9R20_15005): 50S ribosomal protein L4 [K02926]
rplE (T9R20_14950): 50S ribosomal protein L5 [K02931]
rplF (T9R20_14940): 50S ribosomal protein L6 [K02933]
rplI (T9R20_16890): 50S ribosomal protein L9 [K02939]
rplJ (T9R20_05350): 50S ribosomal protein L10 [K02864]
rplK (T9R20_05275): 50S ribosomal protein L11 [K02867]
rplL (T9R20_05355): 50S ribosomal protein L7/L12 [K02935]
rplM (T9R20_13770): 50S ribosomal protein L13 [K02871]
rplN (T9R20_14960): 50S ribosomal protein L14 [K02874]
rplO (T9R20_14920): 50S ribosomal protein L15 [K02876]
rplP (T9R20_14975): 50S ribosomal protein L16 [K02878]
rplQ (T9R20_14870): 50S ribosomal protein L17 [K02879]
rplR (T9R20_14935): 50S ribosomal protein L18 [K02881]
rplS (T9R20_08395): 50S ribosomal protein L19 [K02884]
rplT (T9R20_11210): 50S ribosomal protein L20 [K02887]
rplU (T9R20_08930): 50S ribosomal protein L21 [K02888]
rplV (T9R20_14985): 50S ribosomal protein L22 [K02890]
rplW (T9R20_15000): 50S ribosomal protein L23 [K02892]
rplX (T9R20_14955): 50S ribosomal protein L24 [K02895]
T9R20_07105: 50S ribosomal protein L25/general stress protein Ctc [K02897]
rpmA (T9R20_08935): 50S ribosomal protein L27 [K02899]
rpmB (T9R20_16500): 50S ribosomal protein L28 [K02902]
rpmC (T9R20_14970): 50S ribosomal protein L29 [K02904]
rpmD (T9R20_14925): 50S ribosomal protein L30 [K02907]
T9R20_10270: type B 50S ribosomal protein L31 [K02909]
rpmF (T9R20_08280): 50S ribosomal protein L32 [K02911]
rpmG (T9R20_16495): 50S ribosomal protein L33 [K02913]
rpmH (T9R20_17050): 50S ribosomal protein L34 [K02914]
rpmI (T9R20_11215): 50S ribosomal protein L35 [K02916]
rpmJ (T9R20_14890): 50S ribosomal protein L36 [K02919]
